Organism: Chryseobacterium aquifrigidense. Proteins placed by automatic annotation (unreviewed entries).

Member: tRNA (guanine(46)-N(7))-methyltransferase (EC 2.1.1.33). Genes: trmB (FB551_4699, A0A543DTD0)
  guanosine(46) in tRNA + S-adenosyl-L-methionine = N(7)-methylguanosine(46) in tRNA + S-adenosyl-L-homocysteine [RHEA:42708]

Pathway: N(7)-methylguanine-tRNA biosynthesis (trna modification) in Chryseobacterium aquifrigidense.
